urea degradation II

Organism: Eutrema salsugineum
Source: EsalsugineumCyc enzyme list, placed on PMN pathways by enzyme name (computationally predicted pathway/genome database)

Identifier: PWY-5704
Pathway class: Urea Degradation
Evidence in the reference record: computational

Summary (from the reference record of this pathway):
Many organisms possess enzymes for the transformation of urea into ammonia and CO2. and urea carboxylase, respectively. urease catalyzes the ATP independent cleavage of the amide bonds of urea, forming ammonia and CO2 in a single step. Ureases have been described in plants, fungi, and bacteria, and have been extensively characterized. This enzyme is nickel dependent, and a number of accessory proteins are necessary for formation of the active enzyme [PMID 12896998, 17205208]. The enzyme is particularly important for the human pathogen Helicobacter pylori, which uses ammonia production by urease for raising the pH in its microenvironment, as well as for controlling the pH homeostasis within the cell [PMID 17464061]. In that organism, urease accounts for 10–15% of the total protein content of the cell [PMID 9155571]. The other route of urea conversion, catalyzed by urea carboxylase, has been reported for yeast, algae [PMID 5679987, 4556303, 6753831] and some bacteria [PMID 15090492]. It is described in urea degradation I.

Steps:
1. 2 H+ + urea + H2O => 2 ammonium + CO2 (EC 3.5.1.5; UREASE-RXN)
   enzyme: urease, encoded by THHALV10018120M.G

Genes (1): THHALV10018120M.G
